Organism: Mus musculus
Source: Rat Genome Database disease ontology annotations
Evidence codes: ISO sequence orthology

Genes annotated directly (1):
- Tsen34 (tRNA splicing endonuclease subunit 34): ISO from CTD; ISO from OMIM; ISO from ClinVar PMID:18414213

Disease: pontocerebellar hypoplasia type 2C
A severe pontocerebellar hypoplasia that is characterized by progressive microcephaly, extrapyramidal dyskinesia, seizure and failure to thrive, has material basis in autosomal recessive inheritance of mutation in the TSEN34 gene.
Identifier: DOID:0060269
Synonyms: PCH2C; TSEN34-RELATED CONDITION
Parent terms: is a autosomal recessive disease; is a pontocerebellar hypoplasia type 2
